Organism: [Clostridium] cellulosi. Proteins placed by automatic annotation (unreviewed entries).

Other members. Genes: CCDG5_0504 (A0A078KM89)

Pathway: staphyloxanthin biosynthesis (carotenoid biosynthesis) in [Clostridium] cellulosi.
